Pantothenate biosynthesis II

Organism: Amborella trichopoda
Source: Plant Reactome R-ATR-1119544; GO: pantothenate biosynthetic process (GO:0015940)

Inferred computationally, by protein orthology, from the curated rice pathway; names of forms and residue numbers follow that pathway's proteins.

Parent pathway: Cofactor biosyntheses

Steps, following the curated links (steps without a link are placed after those that make their inputs):

(1) Branched-chain amino acid aminotransferase
Inputs: 2OG + L-Val
Outputs: KIV + L-Glu
Location: cytosol
Catalysed by: branched-chain-amino-acid transaminase, branched-chain-amino-acid:2-oxoglutarate transaminase activity (EC 2.6.1.42)
Where:
  2OG = 2-oxoglutarate(2-)
  L-Val = L-valine zwitterion
  KIV = 3-methyl-2-oxobutanoate
  L-Glu = L-glutamate(1-)
  branched-chain-amino-acid transaminase = any of Homologues of cytokinin-O-glucosyltransferase 2 (LOC_OS04G25800.1), Homologues of aminotransferase domain containing protein (LOC_OS04G47190.1)
  Homologues of cytokinin-O-glucosyltransferase 2 (LOC_OS04G25800.1) = any of LOC18424263, LOC18445578, LOC18445575, AMTR_s00044p00197530
  Homologues of aminotransferase domain containing protein (LOC_OS04G47190.1) = any of LOC18424263, LOC18445578, LOC18445575
Follows, from another pathway: dihydroxy-acid dehydratase (in Valine biosynthesis)
Next: step 2

(2) 3-methyl-2-oxobutanoate hydroxymethyltransferase
Inputs: 5,10-methylene-THF + KIV + H2O
Outputs: 2-dehydropantoate + THF
Location: cytosol
Catalysed by: Homologues of 3-methyl-2-oxobutanoate hydroxymethyltransferase (LOC_OS01G12570.1), 3-methyl-2-oxobutanoate hydroxymethyltransferase activity (EC 2.1.2.11)
Where:
  5,10-methylene-THF = (6R)-5,10-methylenetetrahydrofolic acid
  2-dehydropantoate = 2-dehydropantoic acid
  THF = (6S)-5,6,7,8-tetrahydrofolate(2-)
  Homologues of 3-methyl-2-oxobutanoate hydroxymethyltransferase (LOC_OS01G12570.1) = any of LOC18447606, LOC18447604

(3) Pantoate--beta-alanine ligase
Inputs: L-pantoate + b-Ala + ATP
Outputs: PanK + PPi + AMP
Location: cytosol
Catalysed by: PANC, pantoate-beta-alanine ligase activity (EC 6.3.2.1)
Where:
  L-pantoate = (R)-pantoate
  b-Ala = beta-alanine zwitterion
  PanK = (R)-pantothenate
Leads on, in another pathway, to: Pantothenate kinase (in Pantothenate and coenzyme A biosynthesis III)

Participating genes (7): AMTR_s00044p00197530, LOC18424263, LOC18445575, LOC18445578, LOC18447604, LOC18447606, PANC